Polypeptide chain elongation in Aliterella atlantica CENA595

Class: Protein biosynthesis. Proteins placed by automatic annotation (unreviewed entries).

Other members. Genes: efp (UH38_03155, A0A0D8ZXF3)
